One subsystem of EMBL GEMs Deefgea rivuli DSM 18356, a genome-scale metabolic model of Deefgea rivuli DSM 18356: 13 reactions and 10 genes.
The model file names no subsystems; reactions are grouped by the subsystem or pathway that their identifiers have in BiGG, VMH, KEGG or MetaCyc, so a group may be only a fragment of its pathway.

1. Sedoheptulose 1,7-bisphosphate D-glyceraldehyde-3-phosphate-lyase, EC 4.1.2.13
   Sedoheptulose 1,7-bisphosphate <=> Dihydroxyacetone phosphate + D-Erythrose 4-phosphate  (cytosol)
   Genes: WP_027467815.1

2. Transaldolase, EC 2.2.1.2
   Glyceraldehyde 3-phosphate + Sedoheptulose 7-phosphate <=> D-Erythrose 4-phosphate + D-Fructose 6-phosphate  (cytosol)
   Genes: WP_027468832.1

3. Transketolase, EC 2.2.1.1
   D-Erythrose 4-phosphate + D-Xylulose 5-phosphate <=> D-Fructose 6-phosphate + Glyceraldehyde 3-phosphate  (cytosol)
   Genes: WP_027467828.1

4. Transketolase, EC 2.2.1.1
   Alpha-D-Ribose 5-phosphate + D-Xylulose 5-phosphate <=> Glyceraldehyde 3-phosphate + Sedoheptulose 7-phosphate  (cytosol)
   Genes: WP_027467828.1

5. Glucose 6-phosphate dehydrogenase, EC 1.1.1.49
   D-Glucose 6-phosphate + Nicotinamide adenine dinucleotide phosphate <=> 6-phospho-D-glucono-1,5-lactone + H+ + Nicotinamide adenine dinucleotide phosphate - reduced  (cytosol)
   Genes: WP_027469253.1

6. 6-phosphogluconolactonase, EC 3.1.1.31
   6-phospho-D-glucono-1,5-lactone + H2O => 6-Phospho-D-gluconate + H+  (cytosol)
   Genes: WP_027469254.1

7. 6-phosphogluconate dehydratase, EC 4.2.1.12
   6-Phospho-D-gluconate => 2-Dehydro-3-deoxy-D-gluconate 6-phosphate + H2O  (cytosol)
   Genes: WP_027469252.1

8. 2-dehydro-3-deoxy-phosphogluconate aldolase, EC 4.1.2.55
   2-Dehydro-3-deoxy-D-gluconate 6-phosphate => Glyceraldehyde 3-phosphate + Pyruvate  (cytosol)
   Genes: WP_027469251.1

9. Phosphogluconate dehydrogenase, EC 1.1.1.44
   6-Phospho-D-gluconate + Nicotinamide adenine dinucleotide phosphate => CO2 + Nicotinamide adenine dinucleotide phosphate - reduced + D-Ribulose 5-phosphate  (cytosol)
   Genes: WP_027469723.1

10. Ribulose 5-phosphate 3-epimerase, EC 5.1.3.1
   D-Ribulose 5-phosphate <=> D-Xylulose 5-phosphate  (cytosol)
   Genes: WP_027467386.1

11. Ribose-5-phosphate isomerase, EC 5.3.1.6
   Alpha-D-Ribose 5-phosphate <=> D-Ribulose 5-phosphate  (cytosol)
   Genes: WP_027469904.1

12. Glucose 6 phosphate isomerase, EC 5.3.1.9
   D-Glucose 6-phosphate <=> Beta D glucose 6 phosphate  (cytosol)

13. Beta-D-Glucose-6-phosphate NADP+ 1-oxoreductase, EC 1.1.1.49
   Nicotinamide adenine dinucleotide phosphate + Beta D glucose 6 phosphate => 6-phospho-D-glucono-1,5-lactone + H+ + Nicotinamide adenine dinucleotide phosphate - reduced  (cytosol)
   Genes: WP_027469253.1

Genes: WP_027469251.1, WP_027469252.1, WP_027467815.1, WP_027469253.1, WP_027469723.1, WP_027469254.1, WP_027467386.1, WP_027469904.1, WP_027468832.1, WP_027467828.1

Subsystem: Pentose phosphate pathway